Glycerol degradation via glycerol kinase pathway in Rhizobium sophoriradicis

Class: Polyol metabolism. Proteins placed by automatic annotation (unreviewed entries).

Sub-pathway: sn-glycerol 3-phosphate from glycerol
Step 1 of 1: glycerol kinase (EC 2.7.1.30). Genes: glpK (CPT34_15245, A0A2A5KT88), glpK (CPT34_06075, A0A2A5KXW0)
  glycerol + ATP = sn-glycerol 3-phosphate + ADP + H(+) [RHEA:21644]
